Pathway: Sulfur metabolism - Protobothrops mucrosquamatus (Taiwan habu)
KEGG pathway pmur00920
Organism: Protobothrops mucrosquamatus (Taiwan habu) (Eukaryotes > Animals > Reptiles > Squamata)
Derived from the reference map by orthology, which does not show that the pathway is active here.
Class: Metabolism > Energy metabolism

Reactions:
  Sulfate <=> Adenylyl sulfate. ATP + Sulfate <=> Diphosphate + Adenylyl sulfate (R00529, EC 2.7.7.4). Catalysed by 3'-phosphoadenosine 5'-phosphosulfate synthase: PAPSS1 (107282465), PAPSS2 (107285109).
  Adenylyl sulfate => 3'-Phosphoadenylyl sulfate. ATP + Adenylyl sulfate <=> ADP + 3'-Phosphoadenylyl sulfate (R00509, EC 2.7.1.25). Catalysed by 3'-phosphoadenosine 5'-phosphosulfate synthase: PAPSS1, PAPSS2.
  3'-Phosphoadenylyl sulfate => Adenylyl sulfate. 3'-Phosphoadenylyl sulfate + H2O <=> Adenylyl sulfate + Orthophosphate (R00508, EC 3.1.3.7). Catalysed by 3'(2'), 5'-bisphosphate nucleotidase: BPNT1 (107292296); Golgi-resident PAP phosphatase: BPNT2 (107300554).
  Sulfite => Sulfate. Sulfite + Oxygen + H2O <=> Sulfate + Hydrogen peroxide (R00533, EC 1.8.3.1). Catalysed by sulfite oxidase: SUOX (107287778).
  Hydrogen sulfide => S-Sulfanylglutathione. Hydrogen sulfide + Glutathione + Quinone <=> S-Sulfanylglutathione + Hydroquinone (R11929, EC 1.8.5.8). Catalysed by eukaryotic sulfide quinone oxidoreductase: SQOR (107282915).
  S-Sulfanylglutathione => Sulfite. S-Sulfanylglutathione + Oxygen + H2O <=> Glutathione + Sulfite (R08678, EC 1.13.11.18). Catalysed by sulfur dioxygenase: ETHE1 (107293232).
  Methanethiol => Hydrogen sulfide. Methanethiol + Oxygen + H2O <=> Hydrogen sulfide + Formaldehyde + Hydrogen peroxide (R01851, EC 1.8.3.4). Catalysed by methanethiol oxidase: 107292907, 107292922.
  Thiosulfate => Sulfite. Thiosulfate + Cyanide ion <=> Sulfite + Thiocyanate (R01931, EC 2.8.1.1). Catalysed by thiosulfate/3-mercaptopyruvate sulfurtransferase: MPST (107302751), TST (107302840).
